Fatty acid biosynthesis in Hymenobacter amundsenii

Class: Lipid metabolism. Proteins placed by automatic annotation (unreviewed entries).

Member: beta-ketoacyl-[acyl-carrier-protein] synthase III (EC 2.3.1.180). Genes: fabH (CDA63_11060, A0A246FKF9), fabH (CDA63_09690, A0A2D0AG16)
  malonyl-[ACP] + acetyl-CoA + H(+) = 3-oxobutanoyl-[ACP] + CO2 + CoA [RHEA:12080]
Member: 3-oxoacyl-[acyl-carrier-protein] reductase (EC 1.1.1.100). Genes: fabG (CDA63_17690, A0A246FGX8)
  a (3R)-hydroxyacyl-[ACP] + NADP(+) = a 3-oxoacyl-[ACP] + NADPH + H(+) [RHEA:17397]
Member: beta-ketoacyl-[acyl-carrier-protein] synthase I (EC 2.3.1.41); beta-ketoacyl-[acyl-carrier-protein] synthase II (EC 2.3.1.179). Genes: fabF (CDA63_07705, A0A246FLQ5)
  a fatty acyl-[ACP] + malonyl-[ACP] + H(+) = a 3-oxoacyl-[ACP] + holo-[ACP] + CO2 [RHEA:22836]
  (9Z)-hexadecenoyl-[ACP] + malonyl-[ACP] + H(+) = 3-oxo-(11Z)-octadecenoyl-[ACP] + holo-[ACP] + CO2 [RHEA:55040]
Other members. Genes: acpP (CDA63_07710, A0A246FLU9), accB (CDA63_09700, A0A2D0AFU8)
